FAD biosynthesis in Eragrostis curvula

Class: Cofactor biosynthesis. Proteins placed by automatic annotation (unreviewed entries).

Other members. Genes: EJB05_03979 (A0A5J9WB58)
